A KEGG organism pathway
Organism: Paralcaligenes sp. KSB-10 (Prokaryotes > Bacteria > Betaproteobacteria > Paralcaligenes)
The steps and any description are KEGG's general ones. This genome's genes are matched to them by orthology.

Reaction sequence 1
Step 1: Acetyl-CoA + Oxaloacetate <=> Citrate. Citrate + CoA <=> Acetyl-CoA + H2O + Oxaloacetate (R00351, EC 2.3.3.1, 2.3.3.5). Catalysed by citrate synthase: gltA (LSG25_09065), LSG25_13675, LSG25_17150; 2-methylcitrate synthase: prpC (LSG25_09110).
Step 2: Citrate <=> Isocitrate. Citrate <=> cis-Aconitate + H2O (R01325, EC 4.2.1.3). Catalysed by aconitate hydratase 2 / 2-methylisocitrate dehydratase: acnB (LSG25_09155); aconitate hydratase A / 2-methylisocitrate dehydratase: acnA (LSG25_16945), acnA (LSG25_09160), acnA (LSG25_00630). Then: Isocitrate <=> cis-Aconitate + H2O (R01900, EC 4.2.1.3). Catalysed by aconitate hydratase 2 / 2-methylisocitrate dehydratase: acnB; aconitate hydratase A / 2-methylisocitrate dehydratase: acnA. Alternatively: Citrate <=> Isocitrate (R01324, EC 4.2.1.3). Catalysed by aconitate hydratase 2 / 2-methylisocitrate dehydratase: acnB; aconitate hydratase A / 2-methylisocitrate dehydratase: acnA.
Step 3: Isocitrate => 2-Oxoglutarate. Isocitrate + NADP+ <=> Oxalosuccinate + NADPH + H+ (R01899, EC 1.1.1.42). Catalysed by isocitrate dehydrogenase: icd (LSG25_10000). Then: Oxalosuccinate <=> 2-Oxoglutarate + CO2 (R00268, EC 1.1.1.42). Catalysed by isocitrate dehydrogenase: icd. Alternatively: Isocitrate + NADP+ <=> 2-Oxoglutarate + CO2 + NADPH + H+ (R00267, EC 1.1.1.42). Catalysed by isocitrate dehydrogenase: icd.
Step 4: 2-Oxoglutarate + Enzyme N6-(lipoyl)lysine => [Dihydrolipoyllysine-residue succinyltransferase] S-succinyldihydrolipoyllysine. 2-Oxoglutarate + Thiamin diphosphate <=> 3-Carboxy-1-hydroxypropyl-ThPP + CO2 (R00621, EC 1.2.4.2). Catalysed by 2-oxoglutarate dehydrogenase E1 component: LSG25_09055. Then: 3-Carboxy-1-hydroxypropyl-ThPP + Enzyme N6-(lipoyl)lysine <=> [Dihydrolipoyllysine-residue succinyltransferase] S-succinyldihydrolipoyllysine + Thiamin diphosphate (R03316, EC 1.2.4.2). Catalysed by 2-oxoglutarate dehydrogenase E1 component: LSG25_09055. Alternatively: 2-Oxoglutarate + Enzyme N6-(lipoyl)lysine <=> [Dihydrolipoyllysine-residue succinyltransferase] S-succinyldihydrolipoyllysine + CO2 (R01700, EC 1.2.4.2). Catalysed by 2-oxoglutarate dehydrogenase E1 component: LSG25_09055.
Step 5: [Dihydrolipoyllysine-residue succinyltransferase] S-succinyldihydrolipoyllysine <=> Succinyl-CoA + Enzyme N6-(dihydrolipoyl)lysine. Succinyl-CoA + Enzyme N6-(dihydrolipoyl)lysine <=> CoA + [Dihydrolipoyllysine-residue succinyltransferase] S-succinyldihydrolipoyllysine (R02570, EC 2.3.1.61). Catalysed by 2-oxoglutarate dehydrogenase E2 component (dihydrolipoamide succinyltransferase): odhB (LSG25_09050).
Step 6: Enzyme N6-(dihydrolipoyl)lysine <=> Enzyme N6-(lipoyl)lysine. Enzyme N6-(dihydrolipoyl)lysine + NAD+ <=> Enzyme N6-(lipoyl)lysine + NADH + H+ (R07618, EC 1.8.1.4). Catalysed by dihydrolipoyl dehydrogenase: lpdA (LSG25_09045), lpdA (LSG25_03075), LSG25_03115.
Step 7: Succinyl-CoA <=> Succinate. ATP + Succinate + CoA <=> ADP + Orthophosphate + Succinyl-CoA (R00405, EC 6.2.1.5). Catalysed by succinyl-CoA synthetase alpha subunit: sucD (LSG25_03815); succinyl-CoA synthetase beta subunit: sucC (LSG25_03820).
Step 8: Succinate <=> Fumarate. Quinone + Succinate <=> Hydroquinone + Fumarate (R02164, EC 1.3.5.1). Catalysed by succinate dehydrogenase flavoprotein subunit: sdhA (LSG25_09080); succinate dehydrogenase iron-sulfur subunit: LSG25_09075; succinate dehydrogenase cytochrome b subunit: sdhC (LSG25_09090); succinate dehydrogenase membrane anchor subunit: sdhD (LSG25_09085); succinate dehydrogenase flavoprotein subunit: LSG25_12730; succinate dehydrogenase iron-sulfur subunit: LSG25_12755; succinate dehydrogenase subunit C: LSG25_12750; succinate dehydrogenase subunit D: sdhC (LSG25_12745).
Step 9: Fumarate <=> (S)-Malate. (S)-Malate <=> Fumarate + H2O (R01082, EC 4.2.1.2). Catalysed by fumarate hydratase, class I: LSG25_07875, LSG25_20085; fumarate hydratase, class II: fumC (LSG25_02255).
Step 10: (S)-Malate <=> Oxaloacetate. (S)-Malate + NAD+ <=> Oxaloacetate + NADH + H+ (R00342, EC 1.1.1.37). Catalysed by malate dehydrogenase: LSG25_09100.

Reaction sequence 2
Step 1: Pyruvate + Thiamin diphosphate => 2-(alpha-Hydroxyethyl)thiamine diphosphate. Pyruvate + Thiamin diphosphate <=> 2-(alpha-Hydroxyethyl)thiamine diphosphate + CO2 (R00014, EC 1.2.4.1). Catalysed by pyruvate dehydrogenase E1 component: mdeB (LSG25_10110), aceE (LSG25_03085).
Step 2: 2-(alpha-Hydroxyethyl)thiamine diphosphate + Enzyme N6-(lipoyl)lysine <=> [Dihydrolipoyllysine-residue acetyltransferase] S-acetyldihydrolipoyllysine + Thiamin diphosphate (R03270, EC 1.2.4.1). Catalysed by pyruvate dehydrogenase E1 component: mdeB, aceE.
Step 3: [Dihydrolipoyllysine-residue acetyltransferase] S-acetyldihydrolipoyllysine <=> Acetyl-CoA + Enzyme N6-(dihydrolipoyl)lysine. Acetyl-CoA + Enzyme N6-(dihydrolipoyl)lysine <=> CoA + [Dihydrolipoyllysine-residue acetyltransferase] S-acetyldihydrolipoyllysine (R02569, EC 2.3.1.12). Catalysed by pyruvate dehydrogenase E2 component (dihydrolipoyllysine-residue acetyltransferase): aceF (LSG25_03080).
- Alternative to steps 1-3: Pyruvate => Acetyl-CoA. Pyruvate + CoA + NAD+ <=> Acetyl-CoA + CO2 + NADH + H+ (R00209, EC 1.2.1.104). Catalysed by pyruvate dehydrogenase E1 component: mdeB, aceE; dihydrolipoyl dehydrogenase: lpdA, LSG25_03115; pyruvate dehydrogenase E2 component (dihydrolipoyllysine-residue acetyltransferase): aceF.
Step 4: Enzyme N6-(dihydrolipoyl)lysine <=> Enzyme N6-(lipoyl)lysine. Reaction R07618 (lpdA, LSG25_03115), as in step 6 of reaction sequence 1.

Further reactions
- Oxaloacetate => Phosphoenolpyruvate. GTP + Oxaloacetate <=> GDP + Phosphoenolpyruvate + CO2 (R00431, EC 4.1.1.32). Catalysed by phosphoenolpyruvate carboxykinase (GTP): LSG25_11630.
- Oxaloacetate => Phosphoenolpyruvate. ITP + Oxaloacetate <=> IDP + Phosphoenolpyruvate + CO2 (R00726, EC 4.1.1.32). Catalysed by phosphoenolpyruvate carboxykinase (GTP): LSG25_11630.
- Pyruvate => Oxaloacetate. ATP + Pyruvate + HCO3- <=> ADP + Orthophosphate + Oxaloacetate (R00344, EC 6.4.1.1). Catalysed by pyruvate carboxylase subunit A: LSG25_13880.

Name of this pathway: Citrate cycle (TCA cycle) - Paralcaligenes sp. KSB-10
KEGG pathway park00020
Class: Metabolism > Carbohydrate metabolism

Modules complete in this genome
- Citrate cycle, first carbon oxidation, oxaloacetate => 2-oxoglutarate (M00010)
- Citrate cycle, second carbon oxidation, 2-oxoglutarate => oxaloacetate (M00011)
- Gluconeogenesis, oxaloacetate => fructose-6P (M00003)
- Citrate cycle (TCA cycle, Krebs cycle) (M00009)
- Pyruvate oxidation, pyruvate => acetyl-CoA (M00307)
- Methylcitrate cycle (M00982)
